AMP biosynthesis via de novo pathway in Neomesorhizobium albiziae

Class: Purine metabolism. Proteins placed by automatic annotation (unreviewed entries).

Sub-pathway: AMP from IMP
Step 1 of 2: adenylosuccinate synthase (EC 6.3.4.4). Genes: purA (SAMN04488498_103140, A0A1I3XCJ8)
  IMP + L-aspartate + GTP = N(6)-(1,2-dicarboxyethyl)-AMP + GDP + phosphate + 2 H(+) [RHEA:15753]
Step 2 of 2: adenylosuccinate lyase (EC 4.3.2.2). Genes: SAMN04488498_105296 (A0A1I3Z0Q1)
  N(6)-(1,2-dicarboxyethyl)-AMP = fumarate + AMP [RHEA:16853]
  (2S)-2-[5-amino-1-(5-phospho-beta-D-ribosyl)imidazole-4-carboxamido]succinate = 5-amino-1-(5-phospho-beta-D-ribosyl)imidazole-4-carboxamide + fumarate [RHEA:23920]
